Chromatin organisation > post-translational histone modification > histone deacetylation > HD2 histone deacetylase
Cardamine hirsuta, MapMan bin assignment (PLAZA 5.0)

Identifier: 12.3.2.2
Parent bin: Chromatin organisation > post-translational histone modification > histone deacetylation

Genes assigned to this bin (4):
CARHR120540, CARHR151390, CARHR190930, CARHR209560
